Pathway: Toluene degradation - Methylorubrum zatmanii
KEGG pathway mza00623
Organism: Methylorubrum zatmanii (Prokaryotes > Bacteria > Alphaproteobacteria > Methylorubrum)
Projected from a reference pathway through KEGG orthologs, so not all of it need apply to this organism.
Class: Metabolism > Xenobiotics biodegradation and metabolism

Reactions
- 3-Chloro-2-methyldienelactone => 3-Chloro-2-methylmaleylacetate. 3-Chloro-2-methyldienelactone + H2O <=> 3-Chloro-2-methylmaleylacetate (R09220, EC 3.1.1.45). Catalysed by carboxymethylenebutenolidase: B2G69_16680.
- 2-Chloro-5-methyl-cis-dienelactone => 2-Chloro-5-methylmaleylacetate. 2-Chloro-5-methyl-cis-dienelactone + H2O <=> 2-Chloro-5-methylmaleylacetate (R09222, EC 3.1.1.45). Catalysed by carboxymethylenebutenolidase: B2G69_16680.
